Organism: Levilactobacillus acidifarinae DSM 19394 = JCM 15949. Proteins placed by automatic annotation (unreviewed entries).

Sub-pathway: menaquinol from 1,4-dihydroxy-2-naphthoate
Step 2 of 2: demethylmenaquinone methyltransferase (EC 2.1.1.163). Genes: menG (FD25_GL001382, A0A0R1LLY3)
  a 2-demethylmenaquinol + S-adenosyl-L-methionine = a menaquinol + S-adenosyl-L-homocysteine + H(+) [RHEA:42640]

Pathway: menaquinone biosynthesis (quinol/quinone metabolism) in Levilactobacillus acidifarinae DSM 19394 = JCM 15949.
